vitamin E biosynthesis (tocopherols)

Organism: Musa balbisiana
Source: MbalbisianaCyc enzyme list, placed on PMN pathways by enzyme name (computationally predicted pathway/genome database)

Identifier: PWY-1422
Synonyms: tocopherol biosynthesis
Pathway class: Vitamin Biosynthesis; Quinol and Quinone Biosynthesis
Evidence in the reference record: computational

Summary (from the reference record of this pathway):
Vitamin E refers to a collection of tocopherols including alpha-, beta-, gamma-, and delta-tocopherols which differ only in the number and position of methyl groups on the chromanol ring. Tocopherols are essential dietary components for humans and animals and act primarily as antioxidants. As for plants, they are proposed to be involved in the protection of chloroplast lipids and chlorophylls against oxidative damages. Alpha-tocopherol has been shown with the highest vitamin E activity. Tocopherols are synthesized only by photosynthetic organisms. Genes of all the pathway enzymes have been cloned from Arabidopsis.

Steps:
1. 3-(4-hydroxyphenyl)pyruvate + dioxygen => CO2 + homogentisate (EC 1.13.11.27; 4-HYDROXYPHENYLPYRUVATE-DIOXYGENASE-RXN)
   enzyme: 4-hydroxyphenylpyruvate dioxygenase, encoded by ITC1587_BCHR9_G28317
2. H+ + homogentisate + phytyl diphosphate => 2-methyl-6-phytyl-1,4-benzoquinol + CO2 + diphosphate (EC 2.5.1.115; RXN-2541)
   enzyme: homogentisate phytyltransferase, encoded by ITC1587_BCHR3_G08000, ITC1587_BCHR4_G09530, ITC1587_BCHR4_G10697
3. S-adenosyl-L-methionine + 2-methyl-6-phytyl-1,4-benzoquinol => H+ + 2,3-dimethyl-6-phytyl-1,4-benzoquinol + S-adenosyl-L-homocysteine (EC 2.1.1.295; RXN-2542)
   enzyme: 2-methyl-6-phytyl-1,4-benzoquinone methyltransferase, encoded by ITC1587_BCHR2_G04215, ITC1587_BCHR4_G11243
4. 2,3-dimethyl-6-phytyl-1,4-benzoquinol => γ-tocopherol (EC 5.5.1.24; RXN-2543)
   enzyme: gamma-tocopherol cyclase, encoded by ITC1587_BCHR8_G23742
5. S-adenosyl-L-methionine + γ-tocopherol => H+ + S-adenosyl-L-homocysteine + α-tocopherol (EC 2.1.1.95; TOCOPHEROL-O-METHYLTRANSFERASE-RXN)
   enzyme: gamma-tocopherol methyltransferase, encoded by ITC1587_BCHR11_G33965, ITC1587_BCHR8_G22156, ITC1587_BCHR1_G02747
6. 2-methyl-6-phytyl-1,4-benzoquinol => δ-tocopherol (EC 5.5.1.24; RXN-2561)
   enzyme: delta-tocopherol cyclase, encoded by ITC1587_BCHR8_G23742
   follows step 2
7. S-adenosyl-L-methionine + δ-tocopherol => H+ + β-tocopherol + S-adenosyl-L-homocysteine (EC 2.1.1.95; RXN-2562)
   enzyme: delta-tocopherol methyltransferase, encoded by ITC1587_BCHR11_G33965, ITC1587_BCHR8_G22156, ITC1587_BCHR1_G02747

Genes (10): ITC1587_BCHR9_G28317, ITC1587_BCHR3_G08000, ITC1587_BCHR4_G09530, ITC1587_BCHR4_G10697, ITC1587_BCHR2_G04215, ITC1587_BCHR4_G11243, ITC1587_BCHR8_G23742, ITC1587_BCHR11_G33965, ITC1587_BCHR8_G22156, ITC1587_BCHR1_G02747
